PLTP
Organism: Equus caballus

Receptors in cell-cell communication lists:
1. ABCA1: listed by ConnectomeDB2025; inferred from the human pair; PMID 14559902